# Pyruvate metabolism - Agrilutibacter terrestris
KEGG pathway lsx00620
Organism: Agrilutibacter terrestris (Prokaryotes > Bacteria > other Gammaproteobacteria > Agrilutibacter)
Projected from a reference pathway through KEGG orthologs, so not all of it need apply to this organism.
Class: Metabolism > Carbohydrate metabolism

[Pyruvate oxidation, pyruvate => acetyl-CoA (module M00307, complete in this genome)]
Step 1: Pyruvate + Thiamin diphosphate => 2-(alpha-Hydroxyethyl)thiamine diphosphate. Pyruvate + Thiamin diphosphate <=> 2-(alpha-Hydroxyethyl)thiamine diphosphate + CO2 (R00014, EC 1.2.4.1). Catalysed by pyruvate dehydrogenase E1 component: aceE (H8B22_05855).
Step 2: 2-(alpha-Hydroxyethyl)thiamine diphosphate + Enzyme N6-(lipoyl)lysine <=> [Dihydrolipoyllysine-residue acetyltransferase] S-acetyldihydrolipoyllysine + Thiamin diphosphate (R03270, EC 1.2.4.1). Catalysed by pyruvate dehydrogenase E1 component: aceE.
Step 3: [Dihydrolipoyllysine-residue acetyltransferase] S-acetyldihydrolipoyllysine <=> Acetyl-CoA + Enzyme N6-(dihydrolipoyl)lysine. Acetyl-CoA + Enzyme N6-(dihydrolipoyl)lysine <=> CoA + [Dihydrolipoyllysine-residue acetyltransferase] S-acetyldihydrolipoyllysine (R02569, EC 2.3.1.12). Catalysed by pyruvate dehydrogenase E2 component (dihydrolipoyllysine-residue acetyltransferase): H8B22_05450.
* Alternative to steps 1-3: Pyruvate => Acetyl-CoA. Pyruvate + CoA + NAD+ <=> Acetyl-CoA + CO2 + NADH + H+ (R00209, EC 1.2.1.104). Catalysed by pyruvate dehydrogenase E1 component: aceE; dihydrolipoyl dehydrogenase: lpdA (H8B22_00870), lpdA (H8B22_05440); pyruvate dehydrogenase E2 component (dihydrolipoyllysine-residue acetyltransferase): H8B22_05450.
Step 4: Enzyme N6-(dihydrolipoyl)lysine <=> Enzyme N6-(lipoyl)lysine. Enzyme N6-(dihydrolipoyl)lysine + NAD+ <=> Enzyme N6-(lipoyl)lysine + NADH + H+ (R07618, EC 1.8.1.4). Catalysed by dihydrolipoyl dehydrogenase: lpdA.

[CAM (Crassulacean acid metabolism), dark (module M00168, complete in this genome)]
Step 1: Phosphoenolpyruvate + CO2 => Oxaloacetate. Orthophosphate + Oxaloacetate <=> H2O + Phosphoenolpyruvate + CO2 (R00345, EC 4.1.1.31). Catalysed by phosphoenolpyruvate carboxylase: ppc (H8B22_06115).
Step 2: Oxaloacetate <=> (S)-Malate. (S)-Malate + NAD+ <=> Oxaloacetate + NADH + H+ (R00342, EC 1.1.1.37). Catalysed by malate dehydrogenase: H8B22_10590.

[Further reactions]
* (S)-Malate <=> Pyruvate + CO2. (S)-Malate + NADP+ <=> Pyruvate + CO2 + NADPH + H+ (R00216, EC 1.1.1.40). Catalysed by malate dehydrogenase (oxaloacetate-decarboxylating)(NADP+): H8B22_05920.
* Pyruvate <=> Phosphoenolpyruvate. ATP + Pyruvate + H2O <=> AMP + Phosphoenolpyruvate + Orthophosphate (R00199, EC 2.7.9.2). Catalysed by pyruvate, water dikinase: ppsA (H8B22_14630).
* Phosphoenolpyruvate => Pyruvate. ATP + Pyruvate <=> ADP + Phosphoenolpyruvate (R00200, EC 2.7.1.40). Catalysed by pyruvate kinase: pyk (H8B22_09750).
* Acetyl phosphate => Acetate. Acetyl phosphate + H2O <=> Acetate + Orthophosphate (R00317, EC 3.6.1.7). Catalysed by acylphosphatase: H8B22_10240.
* Acetate <=> Acetyl adenylate. ATP + Acetate <=> Diphosphate + Acetyl adenylate (R00316, EC 6.2.1.1). Catalysed by acetyl-CoA synthetase: acs (H8B22_08060).
* Acetyl adenylate <=> Acetyl-CoA. Acetyl adenylate + CoA <=> AMP + Acetyl-CoA (R00236, EC 6.2.1.1). Catalysed by acetyl-CoA synthetase: acs.
* Acetyl-CoA => Acetoacetyl-CoA. 2 Acetyl-CoA <=> CoA + Acetoacetyl-CoA (R00238, EC 2.3.1.9). Catalysed by acetyl-CoA C-acetyltransferase: H8B22_13690, H8B22_06925, H8B22_00540.
* Acetyl-CoA => (S)-Malate. (S)-Malate + CoA <=> Acetyl-CoA + H2O + Glyoxylate (R00472, EC 2.3.3.9). Catalysed by malate synthase: H8B22_06615.
* Acetyl-CoA => Malonyl-CoA. ATP + Acetyl-CoA + HCO3- <=> ADP + Orthophosphate + Malonyl-CoA (R00742, EC 6.4.1.2). Catalysed by acetyl-CoA carboxylase, biotin carboxylase subunit: accC (H8B22_05045); acetyl-CoA carboxylase carboxyl transferase subunit alpha: H8B22_12215; acetyl-CoA carboxylase carboxyl transferase subunit beta: H8B22_13000; acetyl-CoA carboxylase biotin carboxyl carrier protein: H8B22_05035.
* Acetyl-CoA => alpha-Isopropylmalate. alpha-Isopropylmalate + CoA <=> Acetyl-CoA + 3-Methyl-2-oxobutanoic acid + H2O (R01213, EC 2.3.3.13). Catalysed by 2-isopropylmalate synthase: H8B22_04850.
* Phosphoenolpyruvate => Pyruvate. Nucleoside triphosphate + Pyruvate <=> NDP + Phosphoenolpyruvate (R02320, EC 2.7.1.40). Catalysed by pyruvate kinase: pyk.
* Oxaloacetate <=> Phosphoenolpyruvate. GTP + Oxaloacetate <=> GDP + Phosphoenolpyruvate + CO2 (R00431, EC 4.1.1.32). Catalysed by phosphoenolpyruvate carboxykinase (GTP): H8B22_03100.
* Oxaloacetate <=> Phosphoenolpyruvate. ITP + Oxaloacetate <=> IDP + Phosphoenolpyruvate + CO2 (R00726, EC 4.1.1.32). Catalysed by phosphoenolpyruvate carboxykinase (GTP): H8B22_03100.
* (S)-Malate <=> Fumarate. (S)-Malate <=> Fumarate + H2O (R01082, EC 4.2.1.2). Catalysed by fumarate hydratase, class I: H8B22_01545; fumarate hydratase, class II: H8B22_00820.
* Ethanol <=> Acetaldehyde. Ethanol + NADP+ <=> Acetaldehyde + NADPH + H+ (R00746, EC 1.1.1.2). Catalysed by alcohol dehydrogenase (NADP+): H8B22_05475.
* Ethanol <=> Acetaldehyde. Ethanol + NAD+ <=> Acetaldehyde + NADH + H+ (R00754, EC 1.1.1.1). Catalysed by S-(hydroxymethyl)glutathione dehydrogenase / alcohol dehydrogenase: H8B22_11235.
* (R)-S-Lactoylglutathione => (R)-Lactate. (R)-S-Lactoylglutathione + H2O <=> Glutathione + (R)-Lactate (R01736, EC 3.1.2.6). Catalysed by hydroxyacylglutathione hydrolase: gloB (H8B22_02025).
* (R)-S-Lactoylglutathione <=> Methylglyoxal. (R)-S-Lactoylglutathione <=> Glutathione + Methylglyoxal (R02530, EC 4.4.1.5). Catalysed by lactoylglutathione lyase: H8B22_04715.

[Modules complete in this genome]
* CAM (Crassulacean acid metabolism), dark (M00168)
* Pyruvate oxidation, pyruvate => acetyl-CoA (M00307)
